Organism: Thauera chlorobenzoica. Proteins placed by automatic annotation (unreviewed entries).

Sub-pathway: L-serine from 3-phospho-D-glycerate
Step 2 of 3: phosphoserine transaminase (EC 2.6.1.52). Genes: serC (Tchl_2048, A0A1H5SAK9)
  O-phospho-L-serine + 2-oxoglutarate = 3-phosphooxypyruvate + L-glutamate [RHEA:14329]
  4-(phosphooxy)-L-threonine + 2-oxoglutarate = (R)-3-hydroxy-2-oxo-4-phosphooxybutanoate + L-glutamate [RHEA:16573]
Step 3 of 3: phosphoserine phosphatase (EC 3.1.3.3). Genes: Tchl_2646 (A0A1H5V4V7)
  O-phospho-D-serine + H2O = D-serine + phosphate [RHEA:24873]
  O-phospho-L-serine + H2O = L-serine + phosphate [RHEA:21208]

Pathway: L-serine biosynthesis (amino-acid biosynthesis) in Thauera chlorobenzoica.
